A KEGG organism pathway
Organism: Mycobacterium burgundiense (Prokaryotes > Bacteria > Actinomycetota > Mycolicibacterium)
Projected from a reference pathway through KEGG orthologs, so not all of it need apply to this organism.
Only part of this genome's gene assignments is listed here.

Genes:
* cysE (MU0053_001739): (GenBank) serine O-acetyltransferase [K00640; EC 2.3.1.30]
* MU0053_001294: MraY family glycosyltransferase [K02851; EC 2.7.8.33, 2.7.8.35]

The pathway described above: Exopolysaccharide biosynthesis - Mycobacterium burgundiense
KEGG pathway mbug00543
Class: Metabolism > Glycan biosynthesis and metabolism
